Organism: Oropetium thomaeum
Source: MapMan bin assignment (PLAZA 5.0)

Genes assigned to this bin (4):
Ot_Chr2_gn33113, Ot_Chr6_g01980, Ot_Chr6_g23860, Ot_Chr7_gn37961

MapMan bin: Protein modification > protein folding > peptidyl-prolyl isomerase (Parvulin)
Identifier: 18.13.4
Parent bin: Protein modification > protein folding
